Organism: Chondromyces crocatus Cm c5, genome GCF_001189295.1 (Myxococcota); 17 of 20 orthologous groups of one pathway present.

- PurF, Glutamine phosphoribosylpyrophosphate amidotransferase (COG0034; EC 2.4.2.14): CMC5_RS24895 (WP_050432763.1, 482 aa)
  5-phospho-beta-D-ribosylamine + L-glutamate + diphosphate = 5-phospho-alpha-D-ribose 1-diphosphate + L-glutamine + H2O
- PurD, Phosphoribosylamine-glycine ligase (COG0151; EC 6.3.4.13): CMC5_RS40800 (WP_050435481.1, 441 aa)
  5-phospho-beta-D-ribosylamine + glycine + ATP = N(1)-(5-phospho-beta-D-ribosyl)glycinamide + ADP + phosphate + H(+)
- PurN, Folate-dependent phosphoribosylglycinamide formyltransferase (COG0299; EC 2.1.2.2): CMC5_RS01170 (WP_050428692.1, 235 aa)
  N(1)-(5-phospho-beta-D-ribosyl)glycinamide + (6R)-10-formyltetrahydrofolate = N(2)-formyl-N(1)-(5-phospho-beta-D-ribosyl)glycinamide + (6S)-5,6,7,8-tetrahydrofolate + H(+)
- PurU, Formyltetrahydrofolate hydrolase (COG0788; EC 3.5.1.10): CMC5_RS00985 (WP_050428656.1, 298 aa)
  (6R)-10-formyltetrahydrofolate + H2O = (6S)-5,6,7,8-tetrahydrofolate + formate + H(+)
- PurL1, Phosphoribosylformylglycinamidine (FGAM) synthase, synthetase domain (COG0046; EC 6.3.5.3): CMC5_RS38655 (WP_082363217.1, 782 aa)
  N(2)-formyl-N(1)-(5-phospho-beta-D-ribosyl)glycinamide + L-glutamine + ATP + H2O = 2-formamido-N(1)-(5-O-phospho-beta-D-ribosyl)acetamidine + L-glutamate + ADP + phosphate + H(+)
- PurL2, Phosphoribosylformylglycinamidine (FGAM) synthase, glutamine amidotransferase domain (COG0047; EC 6.3.5.3): CMC5_RS37580 (WP_245678092.1, 232 aa)
  N(2)-formyl-N(1)-(5-phospho-beta-D-ribosyl)glycinamide + L-glutamine + ATP + H2O = 2-formamido-N(1)-(5-O-phospho-beta-D-ribosyl)acetamidine + L-glutamate + ADP + phosphate + H(+)
- PurS, Phosphoribosylformylglycinamidine (FGAM) synthase, PurS subunit (COG1828; EC 6.3.5.3): CMC5_RS10485 (WP_050430270.1, 82 aa)
  N(2)-formyl-N(1)-(5-phospho-beta-D-ribosyl)glycinamide + L-glutamine + ATP + H2O = 2-formamido-N(1)-(5-O-phospho-beta-D-ribosyl)acetamidine + L-glutamate + ADP + phosphate + H(+)
- PurM, Phosphoribosylaminoimidazole (AIR) synthetase (COG0150; EC 6.3.3.1): CMC5_RS03835 (WP_082363381.1, 349 aa)
  2-formamido-N(1)-(5-O-phospho-beta-D-ribosyl)acetamidine + ATP = 5-amino-1-(5-phospho-beta-D-ribosyl)imidazole + ADP + phosphate + H(+)
- PurK, Phosphoribosylaminoimidazole carboxylase (NCAIR synthetase) (COG0026; EC 6.3.4.18): CMC5_RS17105 (WP_082362557.1, 387 aa)
  5-amino-1-(5-phospho-beta-D-ribosyl)imidazole + hydrogencarbonate + ATP = 5-carboxyamino-1-(5-phospho-D-ribosyl)imidazole + ADP + phosphate + 2 H(+)
- PurE, Phosphoribosylcarboxyaminoimidazole (NCAIR) mutase (COG0041; EC 5.4.99.18): CMC5_RS17100 (WP_245678476.1, 174 aa)
  5-carboxyamino-1-(5-phospho-D-ribosyl)imidazole + H(+) = 5-amino-1-(5-phospho-D-ribosyl)imidazole-4-carboxylate
- PurC, Phosphoribosylaminoimidazole-succinocarboxamide (SAICAR) synthase (COG0152; EC 6.3.2.6): CMC5_RS10480 (WP_050430269.1, 329 aa)
  5-amino-1-(5-phospho-D-ribosyl)imidazole-4-carboxylate + L-aspartate + ATP = (2S)-2-[5-amino-1-(5-phospho-beta-D-ribosyl)imidazole-4-carboxamido]succinate + ADP + phosphate + 2 H(+)
- PurB, Adenylosuccinate lyase (COG0015; EC 4.3.2.2): CMC5_RS03070 (WP_050429004.1, 432 aa)
  (1) N(6)-(1,2-dicarboxyethyl)-AMP = fumarate + AMP. (2) (2S)-2-[5-amino-1-(5-phospho-beta-D-ribosyl)imidazole-4-carboxamido]succinate = 5-amino-1-(5-phospho-beta-D-ribosyl)imidazole-4-carboxamide + fumarate
- PurH, Phosphoribosylaminoimidazolecarboxamide formyltransferase (AICAR transformylase) (COG0138; EC 2.1.2.3): CMC5_RS23790 (WP_050432573.1, 520 aa)
  (6R)-10-formyltetrahydrofolate + 5-amino-1-(5-phospho-beta-D-ribosyl)imidazole-4-carboxamide = 5-formamido-1-(5-phospho-D-ribosyl)imidazole-4-carboxamide + (6S)-5,6,7,8-tetrahydrofolate
- PurA, Adenylosuccinate synthase (COG0104; EC 6.3.4.4): CMC5_RS05065 (WP_050429355.1, 427 aa), CMC5_RS11950 (WP_050430527.1, 373 aa), CMC5_RS29495 (WP_050433525.1, 534 aa)
  IMP + L-aspartate + GTP = N(6)-(1,2-dicarboxyethyl)-AMP + GDP + phosphate + 2 H(+)
- GuaB, IMP dehydrogenase/GMP reductase (COG0516; EC 1.1.1.205): CMC5_RS05995 (WP_050429508.1, 484 aa), CMC5_RS10260 (WP_245678389.1, 507 aa)
  IMP + NAD(+) + H2O = XMP + NADH + H(+)
- GuaA1, GMP synthase, glutamine amidotransferase domain (COG0518; EC 6.3.5.2): CMC5_RS12120 (WP_245678411.1, 342 aa), CMC5_RS12125 (WP_156338508.1, 178 aa), CMC5_RS22270 (WP_050436059.1, 532 aa), CMC5_RS24710 (WP_245677728.1, 338 aa)
  XMP + L-glutamine + ATP + H2O = GMP + L-glutamate + AMP + diphosphate + 2 H(+)
- GuaA2, GMP synthase, PP-ATPase domain/subunit (COG0519; EC 6.3.5.2): CMC5_RS22270 (WP_050436059.1, 532 aa)
  XMP + L-glutamine + ATP + H2O = GMP + L-glutamate + AMP + diphosphate + 2 H(+)
Not found in this genome: PurT (COG0027), PurP (COG1759), PurO (COG3363)

Pathway or system: Purine biosynthesis.
